Organism: Mus musculus
Source: TargetScanHuman 8.0
Method: default predictions from seed matches in 3' UTRs; a lower score predicts stronger repression; sites lie in this species' sequence aligned to the human 3' UTR, and genes are matched by the human symbol

Cumulative weighted context++ score -0.4 or lower (140):
Pcdhga5, Prrx1, Klf7, G6pdx, Rbbp4, Odc1, Pcdhga11, Gpr173, Purb, Csf2, Rce1, Fosl2, Nelfa, Cox8a, Acan, Mtcl2, Pcdhga6, Bcl2l1, Pcdhga12, Dnm2, Osbpl8, Ppp1r9b, Thrap3, Wasf2, Pappa,
Gemin6, Tfap2a, Gapvd1, Sv2a, Col5a3, Arfip2, Yes1, Afap1, Rnf44, Rnf26, Angptl4, Nckipsd, Pfkfb3, Cntnap1, Clec11a, Pcdhgb7, Nnat, Pcdhgb1, Letmd1, Ino80d, Qpctl, Siral2, CTD-2116N17.1, Slc46a1, Pcdhga9,
Cyria, Pcdhga3, Cdip1, Pcdhga4, Lhx9, Pcdhgb6, Pcdhgb4, Fbxl20, B4galt2, Edem1, Celf6, PCDHGB3, Stx5a, Wdr81, Gabarapl1, Fam117b, Msn, Scn2b, Efemp1, Fkbp2, Pcdhgc5, Elf2, Nckap5l, Pcdhgc3, Ppp4r3b,
Zfp280c, Ctbp2, Syt1, Fbxl2, Spint1, Dusp1, Ptbp2, Cacul1, Syt2, Foxl2, Pth1r, Ttyh3, Hapln1, Rcl1, Lhx5, Ypel2, Luzp1, Pax7, Tor2a, Vat1, Lasp1, Pcdhga2, Pou4f1, Prrt2, Itpkb,
Prex1, Nptxr, Rap2c, Sox8, Cers2, Pcdhgb2, Rab34, Sox11, Azin1, Cdyl2, Syde1, Mycbp2, Mpped1, Shisa5, Agap2, Pcdhga10, Bcl2l2, Plk3, Mecom, Rras, Vapb, Pcdhga8, Fgf1, Avl9, KIAA0040,
Gdnf, Slc50a1, Vegfc, Srrm4, Pcdhga7, Snx30, Sh3gl1, Sema4g, Akap9, Pcdhga1, Furin, Tagln2, Appl2, Pcdhgc4, Smarce1

Score from -0.4 to -0.2 (169):
Abca3, Acly, Actn4, Adamtsl4, Adcy6, Adgrb1, Aftph, Akap10, Ankrd28, Ankrd44, Arhgap12, Arhgef2, Atoh8, Atp6ap2, Atp6v0d1, Bach1, Bcorl1, Best3, Bicc1, Bsn, C10orf113, Cacng4, Casc3, Ccdc117, Cdc42,
Cdr2l, Celf1, Cemip, Clta, Cmpk1, Crk, Crlf3, CTC-432M15.3, Cttnbp2, Ddr1, Dhcr24, Dip2b, Dlg5, Dlst, Dolpp1, Dot1l, Efna4, Eif5a, Elfn1, Erbb2, Fam13a, Flot2, Frmd5, Frs2, Gabpb2,
Galnt6, Ganab, Glra2, Glyr1, Golga3, Gpm6a, Grm5, Gzf1, Hmbox1, Il6st, Ip6k1, Jdp2, Kcnk3, KIAA2018, Klhdc10, Klhl17, Klhl42, Kmt5a, Kpna6, Lancl2, Lmod1, Lpgat1, Lrrc7, Mafg, Mink1,
Mllt3, Mob3b, Mrc2, Mtcl3, Naa40, Nags, Ndrg1, Nherf4, Nme1, Nos1ap, Nrip3, Numa1, Otx1, Pacsin1, Pan3, Papss1, Pax2, Pfn2, Plxna3, Ppp2ca, Ppp2cb, Ppp2r5d, Prdm10, Ptbp1, Ptprk,
Ptprz1, Rab11fip1, Rapgef6, Rarb, Rbmx, Retreg1, Retreg3, Rida, RPL17-C18orf32, Rragd, Sash1, Sec24a, Sec61a1, Sec61b, Sec63, Secisbp2l, Sema4b, Sertad4, Sesn1, Sf3b4, Sgk1, Sgms2, Sgpp1, Shisa9, Simc1,
Slc25a25, Slc2a12, Slc30a7, Slc35a4, Slc6a1, Slc7a8, Snx18, Socs5, Sox4, Sppl3, Spred3, Srek1, Srsf2, St13, Stk3, Tbpl1, Tfap2d, Tfe3, Tgfbr1, Tgif2, Timm17a, Tmem167, Tmod3, Tnni1, Tpi1,
Tram1, Tram2, Ube2q1, Unc13a, USP6, Vamp2, Vcp, Virma, Vps54, Zbtb35, Zc3h10, Zc3h7a, Zdhhc8, Zfp335, Zfp385a, Zfp462, Zfp740, Zfp91, Zmym3

Score weaker than -0.2, or not scored (153):
Acsl4, Adcyap1, Ago1, Aldh5a1, Amot, Ankrd12, Aqp1, Arhgdia, Arhgef9, Arrb1, Ash1l, Baz2a, Bbof1, Btbd3, C6orf132, Cacna1b, Calm1, Calml4, Camk2g, Capn15, Cd47, Cdk13, Cdk8, Cdkn2aip, Cep85l,
Chd3, Cltc, Cmtm4, Cmtm6, Cpne3, Creb5, Crebzf, Crtam, Csnk1g3, Ctnnd1, Dapk2, Ddx3x, Diaph2, Dlgap3, Dnal1, Elavl1, Emp2, Epha7, Ermp1, Exd2, Fgfr1, Foxc1, Foxp2, Foxp4, FTL,
Fut4, Gdi2, Gramd1b, Grid2, Grin2b, Gxylt1, Haus5, Hic2, Hs2st1, Jazf1, Kcnd3, Kctd20, Khnyn, KIAA0430, Klhl11, Maml1, Maml3, Mcl1, Med12l, Meis1, Meis2, Mideas, Mmp15, Mphosph9, Myh9,
Myrf, Ncoa5, Nfat5, Nipa1, Nup153, Per1, Pex5l, Pik3c2a, Pitpnm2, Plekha3, Polh, Pou6f2, Ppfia1, Ppfia2, Ppp4r3a, Prdm16, Prelid3b, Psen1, Ptbp3, Ptpn22, Ptpn3, Ptprd, Qki, Rab14, Ranbp2,
Rasgrp3, Raver1, Rb1cc1, Rbpj, Ric1, Rims1, Rnaseh2c, Rnf126, RP11-315D16.2, Rtn4rl1, Sacm1l, Sertad2, Sfxn5, Sgtb, Slain2, Slc25a10, Slc6a6, Slc8a2, Smarcd1, Snrk, Sobp, Sp3, Spocd1, Srpk1, Srsf7,
Strn, Stt3a, Stxbp6, Supt16, Synpo2l, Tbc1d12, Tenm1, Tent5a, Timm8a1, Tjp2, Tmem121b, Tmem170b, Tnk2, Trhde, Triobp, Txlna, Uba2, Ubxn7, Uck2, Usp2, Usp32, Wdfy2, Wipi2, Zbtb16, Zbtb7b,
Zc3h11a, Zc3h14, Zfp46

microRNA family: miR-133-3p.1 (seed UGGUCCC)
Members: mmu-miR-133a-3p.1 UUGGUCCCCUUCAACCAGCUG
